purine ribonucleosides degradation

Organism: Lactococcus lactis 1064-C11
Source: Lactococcus_lactis_1064_C11_PGDB PathoLogic 1.0 (computationally predicted pathway/genome database)

Reaction steps:
1. adenosine + H2O + H+ => inosine + ammonium (EC 3.5.4.4; ADENODEAMIN-RXN)
   enzyme: Adenosine deaminase, encoded by add (PPHIGDPK_01055)
2. inosine + phosphate <=> hypoxanthine + α-D-ribose-1-phosphate (EC 2.4.2.1; INOPHOSPHOR-RXN)
   enzyme: Purine nucleoside phosphorylase DeoD-type, encoded by deoD (PPHIGDPK_00332)
3. xanthosine + phosphate <=> xanthine + α-D-ribose-1-phosphate (EC 2.4.2.1; XANTHOSINEPHOSPHORY-RXN)
   enzyme: Purine nucleoside phosphorylase DeoD-type, encoded by deoD (PPHIGDPK_00332)
4. guanosine + phosphate <=> guanine + α-D-ribose-1-phosphate (EC 2.4.2.15, 2.4.2.1; RXN0-5199)
   enzyme: Purine nucleoside phosphorylase DeoD-type, encoded by deoD (PPHIGDPK_00332)
   follows step 2
5. adenosine + phosphate <=> adenine + α-D-ribose-1-phosphate (EC 2.4.2.1; ADENPHOSPHOR-RXN)
   enzyme: Purine nucleoside phosphorylase DeoD-type, encoded by deoD (PPHIGDPK_00332)
   follows step 2, 3
6. α-D-ribose-1-phosphate => D-ribose 5-phosphate (EC 5.4.2.7; PPENTOMUT-RXN)
   enzyme: Phosphopentomutase, encoded by deoB (PPHIGDPK_00334)
   follows step 4, 2, 3

Genes (3): add, deoD, deoB

Identifier: PWY0-1296
Pathway class: Purine Nucleotide Degradation
Evidence: computational
